Cellular respiration > oxidative phosphorylation > ATP synthase complex > membrane MF0 subcomplex > subunit A6L
Punica granatum, MapMan bin assignment (PLAZA 5.0)

Identifier: 2.4.6.1.6
Parent bin: Cellular respiration > oxidative phosphorylation > ATP synthase complex > membrane MF0 subcomplex

Genes assigned to this bin (1):
- PGR028G0018
